Organism: Rattus norvegicus (translated from human by orthology)
Evidence: text mining, prediction, high-throughput screens or automatic expansion of pathway diagrams; not curated as such by hand

Text-mined or predicted regulation:
Tp53 (Cellular tumor antigen p53) regulates transcription of [this gene product] [PAZAR, DoRothEA confidence D; PMID 21394211]
Transcription factors without a cited paper, each regulates transcription of [this gene product]: A0A8I5ZMQ8, Egr1, Gata2, Gata3, Prdm14, Tfap2c [PAZAR, DoRothEA confidence D]; Atf4 [HOCOMOCO, JASPAR, ReMap, DoRothEA confidence C]; Ep300 [ENCODE-distal]; Foxa1, Hnf4a [ARACNe-GTEx, PAZAR, DoRothEA confidence D]

Target: Tspan1
Identifier: Q6AYR9
Protein name: Tetraspanin-1